Pathway: Chemical carcinogenesis - reactive oxygen species - Neomonachus schauinslandi (Hawaiian monk seal)
KEGG pathway nsu05208
Organism: Neomonachus schauinslandi (Hawaiian monk seal) (Eukaryotes > Animals > Mammals > Carnivora)
Genes are placed on KEGG's reference pathway by orthology. The organism may not use every step.
Class: Human Diseases > Cancer: overview

[Interactions and regulation (reference wiring, genes placed by orthology)]
- Methanearsonous acid inhibits SDHA group (SDHA, SDHB, SDHC, SDHD, 110582689 [SDHC]) and COX7A2L group (COX7A2L, 110575607 [COX4], 110579539 [COX4], 110586371 [COX4], 110589382 [COX4], 110594193 [COX4], 110583791 [COX5A], 110574024 [COX5B], 110590484 [COX5B], 110578665 [COX6A], 110580218 [COX6A], 110585318 [COX6A], 110585549 [COX6A], 110585947 [COX6A], 110589771 [COX6A], 110592483 [COX6A], 110573684 [COX6B], 110583483 [COX6B], 110590161 [COX6B], 110591870 [COX6B], 110585078 [COX6C], 110593289 [COX6C], 110583520 [COX7A], 110590162 [COX7A], 110592553 [COX7A], 110578761 [COX7B], 110590872 [COX7B], 110578029 [COX7C], 110584241 [COX7C], 110589106 [COX7C], 110575931 [COX8], 110576915 [COX8], 110589450 [COX8], 110590815 [COX8]).
- Dimethylarsinous acid inhibits SDHA group.
- Cadmium inhibits 110590331 [UQCRFS1] group (110590331 [UQCRFS1], 110578997 [CYC1], 110577574 [QCR1], 110577487 [QCR2], 110575016 [QCR6], 110576985 [QCR7], 110578709 [QCR7], 110579043 [QCR7], 110585923 [QCR7], 110593661 [QCR7], 110574791 [QCR8], 110591028 [QCR8], 110592411 [QCR9], 110593793 [QCR10]).
- Cadmium indirectly represses expression of SOD1.
- DDT indirectly inhibits SOD1.
- Lead inhibits SOD1 and CAT.
- Benzo[a]pyrene activates AHR/110571031 [AHR].
- AHR/110571031 [AHR] induces expression of 110583893 [CYP1A1] and 110587203 [CYP1B1].
- 2,3,7,8-Tetrachlorodibenzodioxin activates AHR/110571031 [AHR].
- 2,2',4,4'-Tetrabromodiphenyl ether indirectly induces expression of the complex of NOX4 + 110591514 [CYBA].
- The complex of NOX4 + 110591514 [CYBA] activates Superoxide.
- 4-(N-Nitrosomethylamino)-1-(3-pyridyl)-1-butanone indirectly induces expression of the complex of 110591514 [CYBA] + NCF1 + NCF2 + NOX1.
- The complex of 110591514 [CYBA] + NCF1 + NCF2 + NOX1 activates Superoxide.
- EGF activates EGFR.
- EGFR activates GRB2 and PIK3R2 group (PIK3R2, PIK3R1, PIK3CB, PIK3CD, PIK3CA, 110575009 [PIK3R1_2_3]).
- GRB2 activates SOS1/SOS2.
- SOS1/SOS2 activates HRAS group (HRAS, KRAS, NRAS, 123323805 [HRAS]).
- HRAS group activates BRAF/RAF1/ARAF and MAPK13 group (MAPK13, MAPK14, MAPK12, MAPK11).
- BRAF/RAF1/ARAF activates MAP2K1/MAP2K2 by phosphorylation.
- MAP2K1/MAP2K2 activates MAPK1/MAPK3 by phosphorylation.
- MAPK1/MAPK3 activates JUN/FOS.
- MAPK13 group activates JUN/FOS.
- PIK3R2 group activates RAC1/110572663 [RAC1].
- PIK3R2 group activates Phosphatidylinositol-3,4,5-trisphosphate.
- RAC1/110572663 [RAC1] activates the complex of 110591514 [CYBA] + NCF1 + NCF2 + NOX1.
- Phosphatidylinositol-3,4,5-trisphosphate activates AKT1/AKT3/AKT2 and PDPK1.
- AKT1/AKT3/AKT2 inhibits FOXO3 and BAD by phosphorylation.
- PDPK1 activates AKT1/AKT3/AKT2 by phosphorylation.
- HGF activates MET.
- MET activates PIK3R2 group and GRB2.
- Benzo[a]pyrene indirectly induces expression of the complex of 110591514 [CYBA] + NCF1 + NCF2 + NOX1.
- Reactive oxygen species inhibits PTPN1, PTPRJ group (PTPRJ, ACP1, PTPN11, 110576826 [ACP1], 110585006 [ACP1], 110575329 [PTPN11]) and KEAP1.
- Reactive oxygen species activates MAP3K5, CHUK/IKBKB/IKBKG, PLD2/PLD1, MAP3K14 and HIF1A.
- MAP3K5 activates MAP2K4/MAP2K7 and MAPK13 group.
- MAP2K4/MAP2K7 activates MAPK9/MAPK8/MAPK10 by phosphorylation.
- MAPK9/MAPK8/MAPK10 activates JUN/FOS.
- PTPN1 inhibits MET by dephosphorylation.
- PTPRJ group inhibits SRC and PTK2.
- SRC activates ABL1/ABL2.
- SRC activates PRKCD by phosphorylation.
- PRKCD activates PRKD2/PRKD1/PRKD3 by phosphorylation.
- PRKD2/PRKD1/PRKD3 activates CHUK/IKBKB/IKBKG.
- CHUK/IKBKB/IKBKG phosphorylates NFKBIA.
- ABL1/ABL2 activates PRKD2/PRKD1/PRKD3 by phosphorylation.
- MAP3K14 activates RELA/NFKB1.
- PLD2/PLD1 activates PRKD2/PRKD1/PRKD3.
- KEAP1 inhibits NFE2L2.
- NFE2L2 induces expression of NQO1, HMOX1 and AKR1A1.
- The complex of HIF1A + ARNT induces expression of VEGFA.

[Genes]
- AKR1A1 (110575007): aldo-keto reductase family 1 member A1 isoform X1 [K00002; EC 1.1.1.2]
- 110570003: carbonyl reductase 1 [K00079; EC 1.1.1.184, 1.1.1.189, 1.1.1.197]
- 110570075: carbonyl reductase 1 [K00079; EC 1.1.1.184, 1.1.1.189, 1.1.1.197]
- SDHA (110577684): succinate dehydrogenase [ubiquinone] flavoprotein subunit, mitochondrial isoform X1 [K00234; EC 1.3.5.1]
- SDHB (110575148): succinate dehydrogenase [ubiquinone] iron-sulfur subunit, mitochondrial isoform X1 [K00235; EC 1.3.5.1]
- SDHC (110573521): succinate dehydrogenase cytochrome b560 subunit, mitochondrial isoform X1 [K00236]
- 110582689: succinate dehydrogenase (ubiquinone) cytochrome b560 subunit [K00236]
- SDHD (110586328): succinate dehydrogenase [ubiquinone] cytochrome b small subunit, mitochondrial isoform X1 [K00237]
- NQO1 (110594226): NAD(P)H dehydrogenase [quinone] 1 [K00355; EC 1.6.5.2]
- 110590331: ubiquinol-cytochrome c reductase iron-sulfur subunit [K00411; EC 7.1.1.8]
- 110578997: ubiquinol-cytochrome c reductase cytochrome c1 subunit [K00413]
- 110577574: ubiquinol-cytochrome c reductase core subunit 1 [K00414]
- 110577487: ubiquinol-cytochrome c reductase core subunit 2 [K00415]
- 110575016: ubiquinol-cytochrome c reductase subunit 6 [K00416]
- 110576985: ubiquinol-cytochrome c reductase subunit 7 [K00417]
- 110578709: ubiquinol-cytochrome c reductase subunit 7 [K00417]
- 110579043: ubiquinol-cytochrome c reductase subunit 7 [K00417]
- 110585923: ubiquinol-cytochrome c reductase subunit 7 [K00417]
- 110593661: ubiquinol-cytochrome c reductase subunit 7 [K00417]
- 110574791: ubiquinol-cytochrome c reductase subunit 8 [K00418]
- 110591028: ubiquinol-cytochrome c reductase subunit 8 [K00418]
- 110592411: ubiquinol-cytochrome c reductase subunit 9 [K00419]
- 110593793: ubiquinol-cytochrome c reductase subunit 10 [K00420]
- HMOX1 (110578095): heme oxygenase 1 [K00510; EC 1.14.14.18]
- MGST2 (110571225): microsomal glutathione S-transferase 2 [K00799; EC 2.5.1.18]
- 110573775: glutathione S-transferase [K00799; EC 2.5.1.18]
- 110578389: glutathione S-transferase [K00799; EC 2.5.1.18]
- 110578390: glutathione S-transferase [K00799; EC 2.5.1.18]
- 110578391: glutathione S-transferase [K00799; EC 2.5.1.18]
- 110578394: glutathione S-transferase [K00799; EC 2.5.1.18]
- 110580326: glutathione S-transferase [K00799; EC 2.5.1.18]
- GSTM3 (110580360): glutathione S-transferase Mu 3 isoform X1 [K00799; EC 2.5.1.18]
- MGST1 (110580843): microsomal glutathione S-transferase 1 isoform X1 [K00799; EC 2.5.1.18]
- 110582011: glutathione S-transferase [K00799; EC 2.5.1.18]
- 110582041: glutathione S-transferase [K00799; EC 2.5.1.18]
- GSTA4 (110582203): glutathione S-transferase A4 [K00799; EC 2.5.1.18]
- MGST3 (110588128): microsomal glutathione S-transferase 3 [K00799; EC 2.5.1.18]
- GSTO1 (110589698): glutathione S-transferase omega-1 isoform X1 [K00799; EC 2.5.1.18]
- 110589699: glutathione S-transferase [K00799; EC 2.5.1.18]
- PIK3CB (110570825): phosphatidylinositol 4,5-bisphosphate 3-kinase catalytic subunit beta isoform [K00922; EC 2.7.1.153]
- PIK3CD (110575119): phosphatidylinositol 4,5-bisphosphate 3-kinase catalytic subunit delta isoform isoform X1 [K00922; EC 2.7.1.153]
- PIK3CA (110582352): phosphatidylinositol 4,5-bisphosphate 3-kinase catalytic subunit alpha isoform [K00922; EC 2.7.1.153]
- PLD2 (110584585): phospholipase D1/2 [K01115; EC 3.1.4.4]
- PLD1 (110591763): phospholipase D1/2 [K01115; EC 3.1.4.4]
- EPHX1 (110571396): microsomal epoxide hydrolase [K01253; EC 3.3.2.9]
- 123323815: microsomal epoxide hydrolase [K01253; EC 3.3.2.9]
- ATP5PB (110580551): ATP synthase F(0) complex subunit B1, mitochondrial [K02127]
- ATP5MC2 (110577448): ATP synthase F(0) complex subunit C2, mitochondrial isoform X2 [K02128]
- 110581177: F-type H+-transporting ATPase subunit c [K02128]
- 110582960: F-type H+-transporting ATPase subunit c [K02128]
- 110583089: F-type H+-transporting ATPase subunit c [K02128]
- ATP5MC3 (110591855): ATP synthase F(0) complex subunit C3, mitochondrial [K02128]
- 110592221: F-type H+-transporting ATPase subunit c [K02128]
- ATP5MC1 (110592852): ATP synthase F(0) complex subunit C1, mitochondrial [K02128]
- ATP5PF (110570123): ATP synthase-coupling factor 6, mitochondrial isoform X2 [K02131]
- 110572629: F-type H+-transporting ATPase subunit 6 [K02131]
- 110577120: F-type H+-transporting ATPase subunit 6 [K02131]
- 110579854: F-type H+-transporting ATPase subunit 6 [K02131]
- 110580212: F-type H+-transporting ATPase subunit 6 [K02131]
- 110587929: F-type H+-transporting ATPase subunit 6 [K02131]
- 110587937: F-type H+-transporting ATPase subunit 6 [K02131]
- 110589287: F-type H+-transporting ATPase subunit 6 [K02131]
- 110589650: F-type H+-transporting ATPase subunit 6 [K02131]
- ATP5F1A (110577084): ATP synthase subunit alpha, mitochondrial isoform X1 [K02132]
- ATP5F1B (110577765): ATP synthase subunit beta, mitochondrial [K02133; EC 7.1.2.2]
- ATP5F1D (110593995): ATP synthase subunit delta, mitochondrial [K02134]
- ATP5F1E (110569835): ATP synthase subunit epsilon, mitochondrial [K02135]
- 110573405: F-type H+-transporting ATPase subunit epsilon [K02135]
- 110578633: F-type H+-transporting ATPase subunit gamma [K02136]
- ATP5F1C (110586565): ATP synthase subunit gamma, mitochondrial isoform X1 [K02136]
- ATP5PO (110570015): ATP synthase subunit O, mitochondrial [K02137]
- 110572326: F-type H+-transporting ATPase subunit d [K02138]
- ATP5PD (110572615): ATP synthase subunit d, mitochondrial [K02138]
- 110589959: F-type H+-transporting ATPase subunit d [K02138]
- BAD (110575945): bcl2-associated agonist of cell death isoform X1 [K02158]
- 110575607: cytochrome c oxidase subunit 4 [K02263]
- 110579539: cytochrome c oxidase subunit 4 [K02263]
- 110586371: cytochrome c oxidase subunit 4 [K02263]
- 110589382: cytochrome c oxidase subunit 4 [K02263]
- 110594193: cytochrome c oxidase subunit 4 [K02263]
- 110583791: cytochrome c oxidase subunit 5a [K02264]
- 110574024: cytochrome c oxidase subunit 5b [K02265]
- 110590484: cytochrome c oxidase subunit 5b [K02265]
- 110578665: cytochrome c oxidase subunit 6a [K02266]
- 110580218: cytochrome c oxidase subunit 6a [K02266]
- 110585318: cytochrome c oxidase subunit 6a [K02266]
- 110585549: cytochrome c oxidase subunit 6a [K02266]
- 110585947: cytochrome c oxidase subunit 6a [K02266]
- 110589771: cytochrome c oxidase subunit 6a [K02266]
- 110592483: cytochrome c oxidase subunit 6a [K02266]
- 110573684: cytochrome c oxidase subunit 6b [K02267]
- 110583483: cytochrome c oxidase subunit 6b [K02267]
- 110590161: cytochrome c oxidase subunit 6b [K02267]
- 110591870: cytochrome c oxidase subunit 6b [K02267]
- 110585078: cytochrome c oxidase subunit 6c [K02268]
- 110593289: cytochrome c oxidase subunit 6c [K02268]
- 110583520: cytochrome c oxidase subunit 7a [K02270]
- COX7A2L (110587283): cytochrome c oxidase subunit 7a [K02270]
- 110590162: cytochrome c oxidase subunit 7a [K02270]
- 110592553: cytochrome c oxidase subunit 7a [K02270]
- 110578761: cytochrome c oxidase subunit 7b [K02271]
- 110590872: cytochrome c oxidase subunit 7b [K02271]
- 110578029: cytochrome c oxidase subunit 7c [K02272]
- 110584241: cytochrome c oxidase subunit 7c [K02272]
- 110589106: cytochrome c oxidase subunit 7c [K02272]
- 110575931: cytochrome c oxidase subunit 8 [K02273]
- 110576915: cytochrome c oxidase subunit 8 [K02273]
- 110589450: cytochrome c oxidase subunit 8 [K02273]
- 110590815: cytochrome c oxidase subunit 8 [K02273]
- NFKB1 (110572155): nuclear factor NF-kappa-B p105 subunit isoform X1 [K02580]
- PIK3R2 (110574558): phosphatidylinositol 3-kinase regulatory subunit beta isoform X1 [K02649]
- 110575009: phosphoinositide-3-kinase regulatory subunit alpha/beta/delta [K02649]
- PIK3R1 (110591287): phosphatidylinositol 3-kinase regulatory subunit alpha isoform X1 [K02649]
- HRAS (110582206): GTPase HRas isoform X1 [K02833]
- 123323805: GTPase HRas-like [K02833]
- SOS1 (110587156): son of sevenless homolog 1 isoform X1 [K03099]
- SOS2 (110590530): son of sevenless homolog 2 isoform X1 [K03099]
- CAT (110576267): catalase [K03781; EC 1.11.1.6]
- NDUFS1 (110591803): NADH-ubiquinone oxidoreductase 75 kDa subunit, mitochondrial isoform X1 [K03934; EC 7.1.1.2]
- NDUFS2 (110573390): NADH dehydrogenase [ubiquinone] iron-sulfur protein 2, mitochondrial isoform X1 [K03935; EC 7.1.1.2]
- NDUFS3 (110576300): NADH dehydrogenase [ubiquinone] iron-sulfur protein 3, mitochondrial [K03936; EC 7.1.1.2]
- 110570042: NADH dehydrogenase (ubiquinone) Fe-S protein 4 [K03937]
- 110580048: NADH dehydrogenase (ubiquinone) Fe-S protein 4 [K03937]
- NDUFS4 (110586598): NADH dehydrogenase [ubiquinone] iron-sulfur protein 4, mitochondrial [K03937]
- NDUFS5 (110574926): NADH dehydrogenase [ubiquinone] iron-sulfur protein 5 isoform X1 [K03938]
- 110586743: NADH dehydrogenase (ubiquinone) Fe-S protein 5 [K03938]
- 110591634: NADH dehydrogenase (ubiquinone) Fe-S protein 5 [K03938]
- NDUFS6 (110577698): NADH dehydrogenase [ubiquinone] iron-sulfur protein 6, mitochondrial [K03939]
- NDUFS7 (110593830): NADH dehydrogenase [ubiquinone] iron-sulfur protein 7, mitochondrial isoform X1 [K03940; EC 7.1.1.2]
- NDUFS8 (110576057): NADH dehydrogenase [ubiquinone] iron-sulfur protein 8, mitochondrial [K03941; EC 7.1.1.2]
- NDUFV1 (110576051): NADH dehydrogenase [ubiquinone] flavoprotein 1, mitochondrial isoform X1 [K03942; EC 7.1.1.2]
- NDUFV2 (110579816): NADH dehydrogenase [ubiquinone] flavoprotein 2, mitochondrial [K03943; EC 7.1.1.2]
- NDUFV3 (110571047): NADH dehydrogenase [ubiquinone] flavoprotein 3, mitochondrial isoform X1 [K03944]
- 110571899: NADH dehydrogenase (ubiquinone) 1 alpha subcomplex subunit 1 [K03945]
- 110572549: NADH dehydrogenase (ubiquinone) 1 alpha subcomplex subunit 1 [K03945]
- NDUFA1 (110576912): NADH dehydrogenase [ubiquinone] 1 alpha subcomplex subunit 1 [K03945]
- 110582412: NADH dehydrogenase (ubiquinone) 1 alpha subcomplex subunit 1 [K03945]
- 110584754: NADH dehydrogenase (ubiquinone) 1 alpha subcomplex subunit 1 [K03945]
- 110592684: NADH dehydrogenase (ubiquinone) 1 alpha subcomplex subunit 1 [K03945]
- NDUFA2 (110591153): NADH dehydrogenase [ubiquinone] 1 alpha subcomplex subunit 2 [K03946]
- 110591967: NADH dehydrogenase (ubiquinone) 1 alpha subcomplex subunit 2 [K03946]
- 110570654: NADH dehydrogenase (ubiquinone) 1 alpha subcomplex subunit 3 [K03947]
- NDUFA3 (110573770): NADH dehydrogenase [ubiquinone] 1 alpha subcomplex subunit 3 [K03947]
- 110579713: NADH dehydrogenase (ubiquinone) 1 alpha subcomplex subunit 3 [K03947]
- 110582963: NADH dehydrogenase (ubiquinone) 1 alpha subcomplex subunit 3 [K03947]
- 110586292: NADH dehydrogenase (ubiquinone) 1 alpha subcomplex subunit 3 [K03947]
- 110593497: NADH dehydrogenase (ubiquinone) 1 alpha subcomplex subunit 3 [K03947]
- 110575375: NADH dehydrogenase (ubiquinone) 1 alpha subcomplex subunit 4 [K03948]
- 110577241: NADH dehydrogenase (ubiquinone) 1 alpha subcomplex subunit 4 [K03948]
- COXFA4L2 (110577843): NADH dehydrogenase [ubiquinone] 1 alpha subcomplex subunit 4-like 2 [K03948]
- COXFA4 (110579997): cytochrome c oxidase subunit NDUFA4 [K03948]
- 110581310: NADH dehydrogenase (ubiquinone) 1 alpha subcomplex subunit 4 [K03948]
- 110581959: NADH dehydrogenase (ubiquinone) 1 alpha subcomplex subunit 4 [K03948]
- 110582576: NADH dehydrogenase (ubiquinone) 1 alpha subcomplex subunit 4 [K03948]
- 110586505: NADH dehydrogenase (ubiquinone) 1 alpha subcomplex subunit 4 [K03948]
- 110588141: NADH dehydrogenase (ubiquinone) 1 alpha subcomplex subunit 4 [K03948]
- 110589627: NADH dehydrogenase (ubiquinone) 1 alpha subcomplex subunit 4 [K03948]
- 110583500: NADH dehydrogenase (ubiquinone) 1 alpha subcomplex subunit 5 [K03949]
- NDUFA5 (110588918): NADH dehydrogenase [ubiquinone] 1 alpha subcomplex subunit 5 isoform X1 [K03949]
- 110591111: NADH dehydrogenase (ubiquinone) 1 alpha subcomplex subunit 5 [K03949]
- NDUFA6 (110578245): NADH dehydrogenase [ubiquinone] 1 alpha subcomplex subunit 6 [K03950]
- NDUFA7 (110593707): NADH dehydrogenase [ubiquinone] 1 alpha subcomplex subunit 7 isoform X2 [K03951]
- NDUFA8 (110581447): NADH dehydrogenase [ubiquinone] 1 alpha subcomplex subunit 8 [K03952]
- 110584080: NADH dehydrogenase (ubiquinone) 1 alpha subcomplex subunit 8 [K03952]
- 110590930: NADH dehydrogenase (ubiquinone) 1 alpha subcomplex subunit 8 [K03952]
- NDUFA9 (110580751): NADH dehydrogenase [ubiquinone] 1 alpha subcomplex subunit 9, mitochondrial [K03953]
- NDUFA10 (110570906): NADH dehydrogenase [ubiquinone] 1 alpha subcomplex subunit 10, mitochondrial [K03954]
- NDUFAB1 (110577521): acyl carrier protein, mitochondrial [K03955]
- NDUFA11 (110593925): NADH dehydrogenase [ubiquinone] 1 alpha subcomplex subunit 11 [K03956]
- NDUFB1 (110571749): NADH dehydrogenase [ubiquinone] 1 beta subcomplex subunit 1 [K03957]
- 123323387: NADH dehydrogenase (ubiquinone) 1 beta subcomplex subunit 1 [K03957]
- 123323596: NADH dehydrogenase (ubiquinone) 1 beta subcomplex subunit 1 [K03957]
- 123324034: NADH dehydrogenase (ubiquinone) 1 beta subcomplex subunit 1 [K03957]
- 123324583: NADH dehydrogenase (ubiquinone) 1 beta subcomplex subunit 1 [K03957]
- 123324840: NADH dehydrogenase (ubiquinone) 1 beta subcomplex subunit 1 [K03957]
- 123325710: NADH dehydrogenase (ubiquinone) 1 beta subcomplex subunit 1 [K03957]
- NDUFB2 (110582840): NADH dehydrogenase [ubiquinone] 1 beta subcomplex subunit 2, mitochondrial [K03958]
- NDUFB3 (110591923): NADH dehydrogenase [ubiquinone] 1 beta subcomplex subunit 3 [K03959]
- NDUFB4 (110582519): NADH dehydrogenase [ubiquinone] 1 beta subcomplex subunit 4 [K03960]
- 110592724: NADH dehydrogenase (ubiquinone) 1 beta subcomplex subunit 4 [K03960]
- NDUFB5 (110582472): NADH dehydrogenase [ubiquinone] 1 beta subcomplex subunit 5, mitochondrial isoform X1 [K03961]
- NDUFB6 (110581859): NADH dehydrogenase [ubiquinone] 1 beta subcomplex subunit 6 isoform X1 [K03962]
- NDUFB7 (110593783): NADH dehydrogenase [ubiquinone] 1 beta subcomplex subunit 7 [K03963]
- NDUFB8 (110589289): NADH dehydrogenase [ubiquinone] 1 beta subcomplex subunit 8, mitochondrial isoform X1 [K03964]
- NDUFB9 (110579240): NADH dehydrogenase [ubiquinone] 1 beta subcomplex subunit 9 isoform X1 [K03965]
- 110584316: NADH dehydrogenase (ubiquinone) 1 beta subcomplex subunit 9 [K03965]
- 110587978: NADH dehydrogenase (ubiquinone) 1 beta subcomplex subunit 10 [K03966]
- 123323649: NADH dehydrogenase (ubiquinone) 1 beta subcomplex subunit 10 [K03966]
- 110570505: NADH dehydrogenase (ubiquinone) 1 subunit C1 [K03967]
- NDUFC1 (110571228): NADH dehydrogenase [ubiquinone] 1 subunit C1, mitochondrial [K03967]
- 110572508: NADH dehydrogenase (ubiquinone) 1 subunit C1 [K03967]
- 110589489: NADH dehydrogenase (ubiquinone) 1 subunit C1 [K03967]
- NDUFC2 (110593480): NADH dehydrogenase [ubiquinone] 1 subunit C2 isoform X1 [K03968]
- EGF (110575510): pro-epidermal growth factor isoform X1 [K04357]
- EGFR (110592687): epidermal growth factor receptor isoform X1 [K04361; EC 2.7.10.1]
- GRB2 (110572604): growth factor receptor-bound protein 2 [K04364]
- BRAF (110582758): serine/threonine-protein kinase B-raf isoform X1 [K04365; EC 2.7.11.1]
- RAF1 (110584928): RAF proto-oncogene serine/threonine-protein kinase isoform X2 [K04366; EC 2.7.11.1]
- MAP2K1 (110584045): dual specificity mitogen-activated protein kinase kinase 1 [K04368; EC 2.7.12.2]
- MAP2K2 (110593734): dual specificity mitogen-activated protein kinase kinase 2 [K04369; EC 2.7.12.2]
- MAPK1 (110578336): mitogen-activated protein kinase 1 isoform X1 [K04371; EC 2.7.11.24]
- MAPK3 (110589825): mitogen-activated protein kinase 3 [K04371; EC 2.7.11.24]
- FOS (110571456): proto-oncogene c-Fos [K04379]
- RAC1 (110571993): ras-related C3 botulinum toxin substrate 1 isoform X1 [K04392]
- 110572663: LOW QUALITY PROTEIN: ras-related C3 botulinum toxin substrate 1-like [K04392]
- MAP3K5 (110583064): mitogen-activated protein kinase kinase kinase 5 [K04426; EC 2.7.11.25]
- MAP2K4 (110584510): dual specificity mitogen-activated protein kinase kinase 4 isoform X2 [K04430; EC 2.7.12.2]
- MAP2K7 (110593849): dual specificity mitogen-activated protein kinase kinase 7 isoform X1 [K04431; EC 2.7.12.2]
- MAPK9 (110580283): LOW QUALITY PROTEIN: mitogen-activated protein kinase 9 [K04440; EC 2.7.11.24]
- MAPK8 (110589690): mitogen-activated protein kinase 8 isoform X1 [K04440; EC 2.7.11.24]
- MAPK10 (110591392): mitogen-activated protein kinase 10 isoform X1 [K04440; EC 2.7.11.24]
- MAPK13 (110575614): mitogen-activated protein kinase 13 isoform X1 [K04441; EC 2.7.11.24]
- MAPK14 (110575674): mitogen-activated protein kinase 14 isoform X1 [K04441; EC 2.7.11.24]
- MAPK12 (110578302): mitogen-activated protein kinase 12 isoform X1 [K04441; EC 2.7.11.24]
- MAPK11 (110578303): mitogen-activated protein kinase 11 isoform X1 [K04441; EC 2.7.11.24]
- JUN (110575086): transcription factor AP-1 isoform X1 [K04448]
- AKT1 (110571694): RAC-alpha serine/threonine-protein kinase [K04456; EC 2.7.11.1]
- AKT3 (110574156): RAC-gamma serine/threonine-protein kinase [K04456; EC 2.7.11.1]
- AKT2 (110590250): RAC-beta serine/threonine-protein kinase [K04456; EC 2.7.11.1]
- MAP3K14 (110573171): mitogen-activated protein kinase kinase kinase 14 [K04466; EC 2.7.11.25]
- CHUK (110589216): inhibitor of nuclear factor kappa-B kinase subunit alpha [K04467; EC 2.7.11.10]
- SOD2 (110583031): superoxide dismutase [Mn], mitochondrial [K04564; EC 1.15.1.1]
- SOD1 (110570116): superoxide dismutase [Cu-Zn] isoform X2 [K04565; EC 1.15.1.1]
- NFKBIA (110585142): NF-kappa-B inhibitor alpha isoform X2 [K04734]
- RELA (110575986): transcription factor p65 [K04735]
- MET (110588887): hepatocyte growth factor receptor [K05099; EC 2.7.10.1]
- VEGFA (110581991): vascular endothelial growth factor A isoform X1 [K05448]
- HGF (110580160): hepatocyte growth factor isoform X1 [K05460]
- NFE2L2 (110592399): nuclear factor erythroid 2-related factor 2 isoform X1 [K05638]
- PTPN1 (110576693): tyrosine-protein phosphatase non-receptor type 1 isoform X1 [K05696; EC 3.1.3.48]
- PTPRJ (110576090): receptor-type tyrosine-protein phosphatase eta [K05698; EC 3.1.3.48]
- SRC (110579592): proto-oncogene tyrosine-protein kinase Src [K05704; EC 2.7.10.2]
- PTK2 (110579255): focal adhesion kinase 1 isoform X6 [K05725; EC 2.7.10.2]
- VDAC1 (110591289): voltage-dependent anion-selective channel protein 1 isoform X1 [K05862]
- 110594300: LOW QUALITY PROTEIN: voltage-dependent anion-selective channel protein 1-like [K05862]
- SLC25A6 (110570194): ADP/ATP translocase 3 [K05863]
- SLC25A31 (110573020): ADP/ATP translocase 4 [K05863]
- SLC25A5 (110576274): ADP/ATP translocase 2 [K05863]
- 110584101: LOW QUALITY PROTEIN: ADP/ATP translocase 2-like [K05863]
- SLC25A4 (110584198): ADP/ATP translocase 1 [K05863]
- 110592115: ADP/ATP translocase 2-like [K05863]
- PRKCD (110584785): protein kinase C delta type [K06068; EC 2.7.11.13]
- PRKD2 (110572921): serine/threonine-protein kinase D2 isoform X1 [K06070; EC 2.7.11.13]
- PRKD1 (110585133): serine/threonine-protein kinase D1 isoform X1 [K06070; EC 2.7.11.13]
- PRKD3 (110587226): serine/threonine-protein kinase D3 [K06070; EC 2.7.11.13]
- PDPK1 (110587808): 3-phosphoinositide-dependent protein kinase 1 [K06276; EC 2.7.11.1]
- ABL1 (110581439): tyrosine-protein kinase ABL1 isoform X2 [K06619; EC 2.7.10.2]
- IKBKB (110573165): inhibitor of nuclear factor kappa-B kinase subunit beta [K07209; EC 2.7.11.10]
- IKBKG (110574194): NF-kappa-B essential modulator [K07210]
- 110575329: tyrosine-protein phosphatase non-receptor type 11-like [K07293; EC 3.1.3.48]
- PTPN11 (110588209): tyrosine-protein phosphatase non-receptor type 11 isoform X1 [K07293; EC 3.1.3.48]
- 110583893: cytochrome P450 1A1 [K07408; EC 1.14.14.1]
- 110584050: cytochrome P450 1A2 isoform X1 [K07409; EC 1.14.14.1]
- 110587203: cytochrome P450 1B1 [K07410; EC 1.14.14.1]
- 110583667: cytochrome P450 2E1-like [K07415; EC 1.14.14.-]
- 110587118: cytochrome P450 2E1 [K07415; EC 1.14.14.-]
- 110590332: cytochrome P450 2F5 [K07416; EC 1.14.14.1]
- AS3MT (110589574): arsenite methyltransferase [K07755; EC 2.1.1.137]
- KRAS (110580861): GTPase KRas isoform X1 [K07827]
- NRAS (110580342): GTPase NRas [K07828]
- NOX1 (110575672): NADPH oxidase 1 [K08008]
- 110591514: cytochrome b-245, alpha polypeptide [K08009]
- NCF2 (110574118): neutrophil cytosol factor 2 isoform X1 [K08010]
- NCF1 (110589761): neutrophil cytosol factor 1 isoform X1 [K08011]
- HIF1A (110590734): hypoxia-inducible factor 1-alpha isoform X1 [K08268]
- EPHX2 (110588489): bifunctional epoxide hydrolase 2 isoform X1 [K08726; EC 3.3.2.10, 3.1.3.76]
- ARAF (110571460): serine/threonine-protein kinase A-Raf isoform X1 [K08845; EC 2.7.11.1]
- ABL2 (110574130): tyrosine-protein kinase ABL2 isoform X1 [K08887; EC 2.7.10.2]
- 110571031: aryl hydrocarbon receptor [K09093]
- AHR (110579937): aryl hydrocarbon receptor [K09093]
- ARNT (110578596): aryl hydrocarbon receptor nuclear translocator isoform X1 [K09097]
- FOXO3 (110583686): forkhead box protein O3 [K09408]
- PPIF (110589180): peptidyl-prolyl cis-trans isomerase F, mitochondrial isoform X1 [K09565; EC 5.2.1.8]
- KEAP1 (110593664): kelch-like ECH-associated protein 1 [K10456]
- NDUFB11 (110571484): NADH dehydrogenase [ubiquinone] 1 beta subcomplex subunit 11, mitochondrial [K11351]
- NDUFA12 (110578015): NADH dehydrogenase [ubiquinone] 1 alpha subcomplex subunit 12 [K11352]
- 110586873: NADH dehydrogenase (ubiquinone) 1 alpha subcomplex subunit 12 [K11352]
- NDUFA13 (110574391): NADH dehydrogenase [ubiquinone] 1 alpha subcomplex subunit 13 [K11353]
- LPO (110593005): lactoperoxidase [K12550; EC 1.11.1.7]
- 110576826: low molecular weight phosphotyrosine protein phosphatase-like isoform X1 [K14394; EC 3.1.3.2, 3.1.3.48]
- 110585006: LOW QUALITY PROTEIN: low molecular weight phosphotyrosine protein phosphatase-like [K14394; EC 3.1.3.2, 3.1.3.48]
- ACP1 (110587213): low molecular weight phosphotyrosine protein phosphatase isoform X1 [K14394; EC 3.1.3.2, 3.1.3.48]
- SLC26A1 (110569726): solute carrier family 26 (sulfate anion transporter), member 1 [K14700]
- SLC26A2 (110586730): solute carrier family 26 (sulfate anion transporter), member 2 [K14701]
- SLC26A6 (110577572): solute carrier family 26 (sulfate anion transporter), member 6 [K14704]
- SLC26A9 (110577335): solute carrier family 26 (sulfate anion transporter), member 9 [K14706]
- 110577984: LOW QUALITY PROTEIN: voltage-dependent anion-selective channel protein 2-like [K15040]
- VDAC2 (110589660): voltage-dependent anion-selective channel protein 2 [K15040]
- VDAC3 (110573114): voltage-dependent anion-selective channel protein 3 isoform X2 [K15041]
- NOX4 (110570997): NADPH oxidase 4 isoform X1 [K21423; EC 1.6.3.-]
- EPHX3 (110574575): epoxide hydrolase 3 [K22368; EC 3.3.2.10]
- EPHX4 (110580514): epoxide hydrolase 4 [K22369; EC 3.3.-.-]
